Selenocysteinyl-tRNA(Sec) biosynthesis in Pseudomonas protegens CHA0

Class: Aminoacyl-tRNA biosynthesis. Proteins placed by automatic annotation (unreviewed entries).

Sub-pathway: L-seryl-tRNA(Sec) from L-serine and tRNA(Sec)
Step 1 of 1: serine--tRNA ligase (EC 6.1.1.11). Genes: serS (PFLCHA0_c39340, A0A2C9EPV8)
  tRNA(Sec) + L-serine + ATP = L-seryl-tRNA(Sec) + AMP + diphosphate + H(+) [RHEA:42580]
  tRNA(Ser) + L-serine + ATP = L-seryl-tRNA(Ser) + AMP + diphosphate + H(+) [RHEA:12292]
